L-histidine biosynthesis in Winkia neuii BV029A5

Class: Amino-acid biosynthesis. Proteins placed by automatic annotation (unreviewed entries).

Sub-pathway: L-histidine from 5-phospho-alpha-D-ribose 1-diphosphate
Step 4 of 9: 1-(5-phosphoribosyl)-5-[(5-phosphoribosylamino)methylideneamino]imidazole-4-carboxamide isomerase (EC 5.3.1.16). Genes: hisA (HMPREF9240_00188, K0Z6S4)
  1-(5-phospho-beta-D-ribosyl)-5-[(5-phospho-beta-D-ribosylamino)methylideneamino]imidazole-4-carboxamide = 5-[(5-phospho-1-deoxy-D-ribulos-1-ylimino)methylamino]-1-(5-phospho-beta-D-ribosyl)imidazole-4-carboxamide [RHEA:15469]
Step 7 of 9: histidinol-phosphate transaminase (EC 2.6.1.9). Genes: hisC (HMPREF9240_00881, K0YUL5)
  L-histidinol phosphate + 2-oxoglutarate = 3-(imidazol-4-yl)-2-oxopropyl phosphate + L-glutamate [RHEA:23744]
